Pathway: IgSF CAM signaling - Aspergillus chevalieri
KEGG pathway ache04517
Organism: Aspergillus chevalieri (Eukaryotes > Fungi > Ascomycetes > Eurotiomycetes)
Projected from a reference pathway through KEGG orthologs, so not all of it need apply to this organism.
Only part of this genome's gene assignments is listed here.

## Interactions and regulation (reference wiring, genes placed by orthology)
- STE20 activates CDC42 and RAC1.
- ARF6 activates RAC1.
- PKC1 indirectly activates HOG1_1/HOG1_4 and PMK1.

## Genes
- PKC1 (ACHE_41220S): serine/threonine kinase [K02677; EC 2.7.11.13]
- RIM11 (ACHE_50255S): regulator of ime2 [K03083; EC 2.7.11.26]
- PMK1 (ACHE_10514A): MAP kinase Pmk1 [K04371; EC 2.7.11.24]
- RAC1 (ACHE_70453A): Rho GTPase protein rac1 [K04392]
- CDC42 (ACHE_80305A): Rho GTPase [K04393]
- STE20 (ACHE_80429S): signal transducing kinase of the PAK [K04409; EC 2.7.11.1]
- HOG1_1 (ACHE_30405S): MAPK protein hog1 [K04441; EC 2.7.11.24]
- HOG1_4 (ACHE_40322S): MAPK protein hog1 [K04441; EC 2.7.11.24]
- RHO1 (ACHE_11161A): GTP-binding protein Rho1 [K04513]
- ACHE_21039S: uncharacterized protein [K05754]
- ARC19 (ACHE_50831A): actin related protein 2/3 complex, subunit 4 [K05755]
- ARC18 (ACHE_51109S): actin related protein 2/3 complex, subunit 3 [K05756]
- ARC1_1 (ACHE_20450S): actin related protein 2/3 complex, subunit 1A/1B [K05757]
- PKH3 (ACHE_20264S): pkb-activating kinase-like protein [K06276; EC 2.7.11.1]
- TUB1 (ACHE_11811S): alpha-tubulin [K07374]
- ACHE_31350A: uncharacterized protein [K07374]
- TUB2 (ACHE_30194S): beta-tubulin [K07375]
- ARF6 (ACHE_21206A): ADP-ribosylation factor, Arf Arf6 [K07941]
- ACHE_50573A: uncharacterized protein [K10352]
- DYN2 (ACHE_11668S): dynein light chain LC8-type [K10418]
- ARP2_2 (ACHE_30448S): Arp2/3 complex subunit, actin nucleation center [K17260]
- ARP3 (ACHE_41163S): Arp2/3 complex subunit, actin nucleation center [K18584]
